CMP-3-deoxy-D-manno-octulosonate biosynthesis in Gelidibacter maritimus

Class: Nucleotide-sugar biosynthesis. Proteins placed by automatic annotation (unreviewed entries).

Sub-pathway: CMP-3-deoxy-D-manno-octulosonate from 3-deoxy-D-manno-octulosonate and CTP
Step 1 of 1: 3-deoxy-manno-octulosonate cytidylyltransferase (EC 2.7.7.38). Genes: kdsB (H3Z82_07695, A0A7W2R422)
  3-deoxy-alpha-D-manno-oct-2-ulosonate + CTP = CMP-3-deoxy-beta-D-manno-octulosonate + diphosphate [RHEA:23448]
